A KEGG organism pathway
Organism: Aspergillus fumigatus (Eukaryotes > Fungi > Ascomycetes > Eurotiomycetes)
Derived from the reference map by orthology, which does not show that the pathway is active here.

[Reaction sequence 1 (genes listed for only part of it)]
Step 1: L-Valine <=> 3-Methyl-2-oxobutanoic acid. L-Valine + 2-Oxoglutarate <=> 3-Methyl-2-oxobutanoic acid + L-Glutamate (R01214, EC 2.6.1.42). Catalysed by branched-chain amino acid aminotransferase: AFUA_1G01680, AFUA_2G10420, AFUA_4G06160.
Step 2: 3-Methyl-2-oxobutanoic acid => 2-Dehydropantoate. 5,10-Methylenetetrahydrofolate + 3-Methyl-2-oxobutanoic acid + H2O <=> Tetrahydrofolate + 2-Dehydropantoate (R01226, EC 2.1.2.11). Catalysed by 3-methyl-2-oxobutanoate hydroxymethyltransferase: AFUA_6G09170.
Step 3: 2-Dehydropantoate <=> (R)-Pantoate. (R)-Pantoate + NADP+ <=> 2-Dehydropantoate + NADPH + H+ (R02472, EC 1.1.1.169). Catalysed by 2-dehydropantoate 2-reductase: AFUA_3G06390, AFUA_3G13550, AFUA_4G13960.
Step 4: New starting compound: L-Aspartate => beta-Alanine. Reaction R00489. No gene is listed for this step.
Step 5: (R)-Pantoate + beta-Alanine => Pantothenate. ATP + (R)-Pantoate + beta-Alanine <=> AMP + Diphosphate + Pantothenate (R02473, EC 6.3.2.1). Catalysed by pantoate--beta-alanine ligase: AFUA_5G11040.

[Reaction sequence 2 (genes listed for only part of it)]
Step 1: Pantothenate => D-4'-Phosphopantothenate. ATP + Pantothenate <=> ADP + D-4'-Phosphopantothenate (R03018, EC 2.7.1.33). Catalysed by type II pantothenate kinase: AFUA_3G07180.
Step 2: D-4'-Phosphopantothenate => (R)-4'-Phosphopantothenoyl-L-cysteine. ATP + D-4'-Phosphopantothenate + L-Cysteine <=> AMP + Diphosphate + (R)-4'-Phosphopantothenoyl-L-cysteine (R04230, EC 6.3.2.51). Catalysed by phosphopantothenate---cysteine ligase (ATP): AFUA_3G07230.
Step 3: (R)-4'-Phosphopantothenoyl-L-cysteine => Pantetheine 4'-phosphate. (R)-4'-Phosphopantothenoyl-L-cysteine <=> Pantetheine 4'-phosphate + CO2 (R03269, EC 4.1.1.36). Catalysed by phosphopantothenoylcysteine decarboxylase: AFUA_4G05960.
Step 4: Pantetheine 4'-phosphate <=> Dephospho-CoA. Reaction R03035. No gene is listed for this step.
Step 5: Dephospho-CoA => CoA. ATP + Dephospho-CoA <=> ADP + CoA (R00130, EC 2.7.1.24). Catalysed by dephospho-CoA kinase: AFUA_5G02060.

[Further reactions]
  3-Aminopropanal => beta-Alanine. 3-Aminopropanal + NAD+ + H2O <=> beta-Alanine + NADH + H+ (R00904, EC 1.2.1.3). Catalysed by aldehyde dehydrogenase (NAD+): AFUA_2G00720, AFUA_4G08600, AFUA_6G11430, AFUA_7G01000, AFUA_8G02310.
  CoA + Apo-[acyl-carrier protein] => Acyl-carrier protein + Adenosine 3',5'-bisphosphate. CoA + Apo-[acyl-carrier protein] <=> Adenosine 3',5'-bisphosphate + Acyl-carrier protein (R01625, EC 2.7.8.7, 2.7.8.-). Catalysed by holo-[acyl-carrier protein] synthase: AFUA_4G04040; 4'-phosphopantetheinyl transferase: AFUA_2G08590.
  Pyruvate => (S)-2-Acetolactate. (S)-2-Acetolactate + CO2 <=> 2 Pyruvate (R00226, EC 2.2.1.6). Catalysed by acetolactate synthase I/II/III large subunit: AFUA_3G10310; acetolactate synthase I/III small subunit: AFUA_4G07210.
  (S)-2-Acetolactate => (R)-2,3-Dihydroxy-3-methylbutanoate. (R)-2,3-Dihydroxy-3-methylbutanoate + NADP+ <=> (S)-2-Acetolactate + NADPH + H+ (R04439, EC 1.1.1.86). Catalysed by ketol-acid reductoisomerase: AFUA_3G14490.
  (R)-2,3-Dihydroxy-3-methylbutanoate => 3-Methyl-2-oxobutanoic acid. (R)-2,3-Dihydroxy-3-methylbutanoate <=> 3-Methyl-2-oxobutanoic acid + H2O (R04441, EC 4.2.1.9). Catalysed by dihydroxy-acid dehydratase: AFUA_1G03550, AFUA_2G14210.
  Pantetheine => Pantetheine 4'-phosphate. ATP + Pantetheine <=> ADP + Pantetheine 4'-phosphate (R02971, EC 2.7.1.33). Catalysed by type II pantothenate kinase: AFUA_3G07180.
  N-((R)-Pantothenoyl)-L-cysteine => (R)-4'-Phosphopantothenoyl-L-cysteine. ATP + N-((R)-Pantothenoyl)-L-cysteine <=> ADP + (R)-4'-Phosphopantothenoyl-L-cysteine (R04391, EC 2.7.1.33). Catalysed by type II pantothenate kinase: AFUA_3G07180.

[Compounds on the reference map, across all species]
CoA; Pyruvate; L-Aspartate; Adenosine 3',5'-bisphosphate; L-Cysteine; beta-Alanine; Uracil; 3-Methyl-2-oxobutanoic acid; L-Valine; Acyl-carrier protein; 5,6-Dihydrouracil; (R)-Pantoate; Spermine; Pantetheine; Pantothenate; Dephospho-CoA; 2-Dehydropantoate; (R)-4-Dehydropantoate; (R)-3,3-Dimethylmalate; Pantetheine 4'-phosphate; 3-Ureidopropionate; D-4'-Phosphopantothenate; Apo-[acyl-carrier protein]; N-((R)-Pantothenoyl)-L-cysteine; (R)-2,3-Dihydroxy-3-methylbutanoate; (R)-4'-Phosphopantothenoyl-L-cysteine; 3-Aminopropanal; Pantothenol; (S)-2-Acetolactate; (R)-4-Phosphopantoate

Name of this pathway: Pantothenate and CoA biosynthesis - Aspergillus fumigatus
KEGG pathway afm00770
Class: Metabolism > Metabolism of cofactors and vitamins

[Modules complete in this genome]
  Valine/isoleucine biosynthesis, pyruvate => valine / 2-oxobutanoate => isoleucine (M00019)

[Related pathways]
  Glycolysis / Gluconeogenesis; Pyrimidine metabolism; Alanine, aspartate and glutamate metabolism; Cysteine and methionine metabolism; Arginine and proline metabolism; beta-Alanine metabolism; Propanoate metabolism
